Organism: Punica granatum
Source: MapMan bin assignment (PLAZA 5.0)

Hydrolase (2):
PGR083G0598, PGR083G2513

MapMan bin: Phytohormone action > auxin > biosynthesis > indole-3-acetamide (IAM) pathway
Identifier: 11.2.1.2
Parent bin: Phytohormone action > auxin > biosynthesis
Child terms with annotated genes: Phytohormone action > auxin > biosynthesis > indole-3-acetamide (IAM) pathway > indole-3-acetamide hydrolase (2)
